Organism: Oryza alta
Source: MapMan bin assignment (PLAZA 5.0)

Glutaredoxin (35):
GWHGAZTO064982 GWHGAZTO054136 GWHGAZTO030396 GWHGAZTO055075 GWHGAZTO059151 GWHGAZTO071194 GWHGAZTO033170 GWHGAZTO067213 GWHGAZTO012967 GWHGAZTO002641 GWHGAZTO036185 GWHGAZTO054381 GWHGAZTO029278 GWHGAZTO053662 GWHGAZTO066883 GWHGAZTO040803 GWHGAZTO019773 GWHGAZTO015333 GWHGAZTO064981 GWHGAZTO088709 GWHGAZTO049812 GWHGAZTO085112 GWHGAZTO012969 GWHGAZTO012966 GWHGAZTO039933
GWHGAZTO067214 GWHGAZTO042066 GWHGAZTO070264 GWHGAZTO056638 GWHGAZTO004301 GWHGAZTO078955 GWHGAZTO082200 GWHGAZTO012970 GWHGAZTO080075 GWHGAZTO018654

MapMan bin: Protein modification > S-glutathionylation
Identifier: 18.8
Parent bin: Protein modification
Child terms with annotated genes: Protein modification > S-glutathionylation > glutaredoxin (35)
